3',5'-cyclic AMP degradation in Tupaia belangeri chinensis

Class: Purine metabolism. Proteins placed by automatic annotation (unreviewed entries).

Sub-pathway: AMP from 3',5'-cyclic AMP
Step 1 of 1: 3',5'-cyclic-AMP phosphodiesterase (EC 3.1.4.53). Genes: TREES_T100002439 (L8Y517), TREES_T100002036 (L8YG97), TREES_T100014726 (L9KW50)
  3',5'-cyclic AMP + H2O = AMP + H(+) [RHEA:25277]

Not placed at a step:
Other members. Genes: TREES_T100018749 (L9KNU5)
